Organism: Kroppenstedtia eburnea. Proteins placed by automatic annotation (unreviewed entries).

Sub-pathway: ppGpp from GTP
Step 1 of 2: GTP diphosphokinase (EC 2.7.6.5). Genes: SAMN05421790_103114 (A0A1N7KJN2)
  GTP + ATP = guanosine 3'-diphosphate 5'-triphosphate + AMP [RHEA:22088]

Pathway: ppGpp biosynthesis (purine metabolism) in Kroppenstedtia eburnea.
